# Rps29-ps20
Organism: Rattus norvegicus (translated from human by orthology)
Evidence: text mining, prediction, high-throughput screens or automatic expansion of pathway diagrams; not curated as such by hand
Identifier: A0A8I6AIR9

Text-mined or predicted regulation:
- Transcription factors without a cited paper, each regulates transcription of Rps29-ps20: A0A8I5ZMQ8, Egr1, Ets1, Foxp1, Mitf [PAZAR, DoRothEA confidence D]; A6HTZ6, A6JL60, Taf1, Tbp [ENCODE-proximal]; A6IQQ6, Elf5 [ReMap, DoRothEA confidence D]